Organism: Tarenaya hassleriana
Source: MapMan bin assignment (PLAZA 5.0)

Uridylyltransferase (1):
THA.LOC104810046

Uridylyltransferase (2):
THA.LOC104802001, THA.LOC104827620

MapMan bin: RNA processing > mRNA silencing > miRNA pathway > miRNA uridylation and cytidylation
Identifier: 16.9.2.9
Parent bin: RNA processing > mRNA silencing > miRNA pathway
Child terms with annotated genes: RNA processing > mRNA silencing > miRNA pathway > miRNA uridylation and cytidylation > uridylyltransferase (HESO1) (1); RNA processing > mRNA silencing > miRNA pathway > miRNA uridylation and cytidylation > uridylyltransferase (URT1) (2)
